A KEGG organism pathway
Organism: Equus caballus (horse) (Eukaryotes > Animals > Mammals > Perissodactyla)
Genes are placed on KEGG's reference pathway by orthology. The organism may not use every step.

[Interactions and regulation (reference wiring, genes placed by orthology)]
- GRM7 activates GNAI1 group (GNAI1, GNAI3, GNAI2, GNAO1, GNB1, GNB2, GNB3, GNB4, GNB5, GNG2, GNG3, GNG4, GNG5, GNG7, GNG8, GNG10, GNG11, GNG14, GNG12, GNG13, GNGT1, GNGT2).
- GNAI1 group activates KCNJ3.
- GNAI1 group inhibits ADCY1 group (ADCY1, ADCY2, ADCY3, ADCY4, ADCY5, ADCY6, ADCY7, ADCY8, ADCY9) and CACNA1A.
- ADCY1 group activates 3',5'-Cyclic AMP.
- 3',5'-Cyclic AMP activates PRKACB/PRKACA.
- KCNJ3 inhibits CACNA1A.
- LZTS3 binds SHANK3/SHANK2/SHANK1.
- SHANK3/SHANK2/SHANK1 binds HOMER1/HOMER2/HOMER3.
- HOMER1/HOMER2/HOMER3 binds HOMER1/HOMER2/HOMER3.
- HOMER1/HOMER2/HOMER3 binds GRM1/GRM5.
- GRM1/GRM5 activates GRIN1 group (GRIN1, GRIN2A, GRIN2B, GRIN2C, GRIN2D, GRIN3A, GRIN3B), TRPC1, GNAQ and GNAS/100050675 [GNAS].
- GRM1/GRM5 binds HOMER1/HOMER2/HOMER3.
- GRM1/GRM5 binds NCDN.
- GRIN1 group binds DLG4.
- DLG4 binds DLGAP1.
- DLGAP1 binds SHANK3/SHANK2/SHANK1.
- GNAS/100050675 [GNAS] activates ADCY1 group.
- ADCY1 group activates L-Glutamine.
- L-Glutamine activates PRKACB/PRKACA.
- GNAQ activates PLCB4 group (PLCB4, PLCB1, PLCB3, PLCB2).
- PLCB4 group activates D-myo-Inositol 1,4,5-trisphosphate and Diacylglycerol.
- Diacylglycerol activates PRKCA/PRKCB/PRKCG.
- PRKCA/PRKCB/PRKCG activates PLA2G4A group (PLA2G4A, PLA2G4F, PLA2G4D, PLA2G4E, PLA2G4B), PLD1/PLD2 and MAPK1/MAPK3.
- D-myo-Inositol 1,4,5-trisphosphate activates ITPR1/ITPR2/ITPR3.
- HOMER1/HOMER2/HOMER3 binds ITPR1/ITPR2/ITPR3.
- PPP3CC group (PPP3CC, PPP3CA, PPP3CB, PPP3R1, PPP3R2) activates GRM1/GRM5.
- L-Glutamate activates GRM5, GRM3, GRM4/GRM8, GRM2/GRM3, GRIK1 group (GRIK1, GRIK2, GRIK3, GRIK4, GRIK5), GRIA1 group (GRIA1, GRIA2, GRIA3, GRIA4), GRIN1 group, GRM1/GRM5, GRM4/GRM6 and GRM7/GRM8.
- GRM2/GRM3 activates GNAI1 group and GRK2/GRK3.
- GRM4/GRM8 activates GNAI1 group.
- GRM2/GRM3 activates GNAI3 group (GNAI1, GNAI3, GNAI2, GNAO1).
- GNAI3 group inhibits ADCY1 group.
- GRM7/GRM8 activates GNAI3 group.
- GRM4/GRM6 activates GNAI3 group.
- Calcium cation activates PRKCA/PRKCB/PRKCG.

[Genes]
- GRK2 (100059001): beta-adrenergic receptor kinase 1 isoform X1 [K00910; EC 2.7.11.15]
- GRK3 (100065495): beta-adrenergic receptor kinase 2 isoform X1 [K00910; EC 2.7.11.15]
- GRK3 (111767400): beta-adrenergic receptor kinase 2 isoform X1 [K00910; EC 2.7.11.15]
- PLD1 (100057774): phospholipase D1 [K01115; EC 3.1.4.4]
- PLD2 (100072863): phospholipase D2 isoform X1 [K01115; EC 3.1.4.4]
- GLS2 (100059765): glutaminase liver isoform, mitochondrial isoform X1 [K01425; EC 3.5.1.2]
- GLS (100069617): glutaminase kidney isoform, mitochondrial isoform X1 [K01425; EC 3.5.1.2]
- GLUL (100054716): glutamine synthetase [K01915; EC 6.3.1.2]
- PRKCA (100063318): protein kinase C alpha type isoform X1 [K02677; EC 2.7.11.13]
- CACNA1A (100063873): voltage-dependent P/Q-type calcium channel subunit alpha-1A isoform X1 [K04344]
- PRKACB (100052828): cAMP-dependent protein kinase catalytic subunit beta isoform X1 [K04345; EC 2.7.11.11]
- PRKACA (100064302): cAMP-dependent protein kinase catalytic subunit alpha isoform X3 [K04345; EC 2.7.11.11]
- GNG14 (100063518): putative guanine nucleotide-binding protein G(I)/G(S)/G(O) subunit gamma-14 [K04347]
- GNG12 (100630574): guanine nucleotide-binding protein G(I)/G(S)/G(O) subunit gamma-12 [K04347]
- PPP3CC (100057357): serine/threonine-protein phosphatase 2B catalytic subunit gamma isoform isoform X1 [K04348; EC 3.1.3.16]
- PPP3CA (100067434): serine/threonine-protein phosphatase 2B catalytic subunit alpha isoform isoform X4 [K04348; EC 3.1.3.16]
- PPP3CB (100072862): serine/threonine-protein phosphatase 2B catalytic subunit beta isoform isoform X1 [K04348; EC 3.1.3.16]
- MAPK1 (100057701): mitogen-activated protein kinase 1 isoform X2 [K04371; EC 2.7.11.24]
- MAPK3 (100066173): mitogen-activated protein kinase 3 [K04371; EC 2.7.11.24]
- GNAO1 (100051282): guanine nucleotide-binding protein G(o) subunit alpha isoform X1 [K04534]
- GNB1 (100061395): guanine nucleotide-binding protein G(I)/G(S)/G(T) subunit beta-1 [K04536]
- GNB2 (100067486): guanine nucleotide-binding protein G(I)/G(S)/G(T) subunit beta-2 [K04537]
- GNB4 (100058274): guanine nucleotide-binding protein subunit beta-4 [K04538]
- GNB5 (100146498): guanine nucleotide-binding protein subunit beta-5 [K04539]
- GNG3 (100063795): guanine nucleotide-binding protein G(I)/G(S)/G(O) subunit gamma-3 [K04540]
- GNG4 (100058605): guanine nucleotide-binding protein G(I)/G(S)/G(O) subunit gamma-4 [K04541]
- GNG5 (100064813): guanine nucleotide-binding protein G(I)/G(S)/G(O) subunit gamma-5 [K04542]
- GNG7 (100059736): guanine nucleotide-binding protein G(I)/G(S)/G(O) subunit gamma-7 [K04543]
- GNG8 (106782014): guanine nucleotide-binding protein G(I)/G(S)/G(O) subunit gamma-8 [K04544]
- GNG10 (100630493): guanine nucleotide-binding protein G(I)/G(S)/G(O) subunit gamma-10 [K04545]
- GNG11 (100051499): guanine nucleotide-binding protein G(I)/G(S)/G(O) subunit gamma-11 [K04546]
- GNG13 (100065327): guanine nucleotide-binding protein G(I)/G(S)/G(O) subunit gamma-13 [K04547]
- GNGT1 (100051430): guanine nucleotide-binding protein G(T) subunit gamma-T1 [K04548]
- GNGT2 (100069660): guanine nucleotide-binding protein G(I)/G(S)/G(O) subunit gamma-T2 isoform X2 [K04549]
- GRM1 (100060603): metabotropic glutamate receptor 1 isoform X3 [K04603]
- GRM5 (100060364): metabotropic glutamate receptor 5 isoform X1 [K04604]
- GRM2 (100052178): metabotropic glutamate receptor 2 [K04605]
- GRM3 (100049918): metabotropic glutamate receptor 3 [K04606]
- GRM4 (100061879): metabotropic glutamate receptor 4 isoform X1 [K04607]
- GRM6 (100067731): metabotropic glutamate receptor 6 [K04608]
- GRM7 (100052696): metabotropic glutamate receptor 7 isoform X2 [K04609]
- GRM8 (100071655): metabotropic glutamate receptor 8 isoform X1 [K04610]
- GNAI1 (100055673): guanine nucleotide-binding protein G(i) subunit alpha-1 [K04630]
- GNAI3 (100058238): guanine nucleotide-binding protein G(k) subunit alpha [K04630]
- GNAI2 (100062085): guanine nucleotide-binding protein G(i) subunit alpha-2 [K04630]
- 100050675: neuroendocrine secretory protein 55 [K04632]
- GNAS (100056464): guanine nucleotide-binding protein G(s) subunit alpha isoform X1 [K04632]
- GNAQ (100063136): guanine nucleotide-binding protein G(q) subunit alpha isoform X1 [K04634]
- CACNA1C (100049924): voltage-dependent L-type calcium channel subunit alpha-1C isoform X1 [K04850]
- CACNA1D (100051186): voltage-dependent L-type calcium channel subunit alpha-1D isoform X1 [K04851]
- ITPR1 (100052808): inositol 1,4,5-trisphosphate receptor type 1 isoform X1 [K04958]
- ITPR2 (100064557): inositol 1,4,5-trisphosphate receptor type 2 isoform X1 [K04959]
- ITPR3 (100053019): inositol 1,4,5-trisphosphate receptor type 3 isoform X1 [K04960]
- TRPC1 (100062355): short transient receptor potential channel 1 isoform X2 [K04964]
- KCNJ3 (100058732): G protein-activated inward rectifier potassium channel 1 isoform X1 [K04997]
- GRIA1 (100060020): glutamate receptor 1 isoform X4 [K05197]
- GRIA2 (100069331): glutamate receptor 2 isoform 1 precursor [K05198]
- GRIA3 (100055136): glutamate receptor 3 isoform X1 [K05199]
- GRIA4 (100061561): glutamate receptor 4 isoform X1 [K05200]
- GRIK1 (100053602): glutamate receptor ionotropic, kainate 1 isoform X2 [K05201]
- GRIK2 (100066235): glutamate receptor ionotropic, kainate 2 isoform X2 [K05202]
- GRIK3 (100069209): glutamate receptor ionotropic, kainate 3 [K05203]
- GRIK4 (100063477): glutamate receptor ionotropic, kainate 4 isoform X1 [K05204]
- GRIK5 (100069742): glutamate receptor ionotropic, kainate 5 isoform X1 [K05205]
- GRIN1 (100059861): glutamate receptor ionotropic, NMDA 1 isoform X1 [K05208]
- GRIN2A (100051329): glutamate receptor ionotropic, NMDA 2A isoform X1 [K05209]
- GRIN2B (100063746): glutamate receptor ionotropic, NMDA 2B [K05210]
- GRIN2C (100052410): glutamate receptor ionotropic, NMDA 2C isoform X1 [K05211]
- GRIN2D (102148904): glutamate receptor ionotropic, NMDA 2D [K05212]
- GRIN3A (100062954): glutamate receptor ionotropic, NMDA 3A [K05213]
- GRIN3B (111774159): glutamate receptor ionotropic, NMDA 3B [K05214]
- SLC1A1 (100059120): excitatory amino acid transporter 3 isoform X2 [K05612]
- SLC1A2 (100067133): excitatory amino acid transporter 2 isoform X4 [K05613]
- SLC1A3 (100053647): excitatory amino acid transporter 1 [K05614]
- SLC1A6 (100147542): excitatory amino acid transporter 4 isoform X1 [K05617]
- PLCB4 (100051485): 1-phosphatidylinositol 4,5-bisphosphate phosphodiesterase beta-4 isoform X1 [K05858; EC 3.1.4.11]
- PLCB1 (100051558): 1-phosphatidylinositol 4,5-bisphosphate phosphodiesterase beta-1 isoform X1 [K05858; EC 3.1.4.11]
- PLCB3 (100055407): 1-phosphatidylinositol 4,5-bisphosphate phosphodiesterase beta-3 [K05858; EC 3.1.4.11]
- PLCB2 (100057315): 1-phosphatidylinositol 4,5-bisphosphate phosphodiesterase beta-2 isoform X1 [K05858; EC 3.1.4.11]
- PPP3R1 (100061874): calcineurin subunit B type 1 [K06268]
- PPP3R2 (102148270): calcineurin subunit B type 2 [K06268]
- GNB3 (100052560): guanine nucleotide-binding protein G(I)/G(S)/G(T) subunit beta-3 isoform X2 [K07825]
- GNG2 (100630067): guanine nucleotide-binding protein G(I)/G(S)/G(O) subunit gamma-2 [K07826]
- ADCY1 (100065563): adenylate cyclase type 1 [K08041; EC 4.6.1.1]
- ADCY2 (100071337): adenylate cyclase type 2 isoform X1 [K08042; EC 4.6.1.1]
- ADCY3 (100055961): adenylate cyclase type 3 [K08043; EC 4.6.1.1]
- ADCY4 (100054305): adenylate cyclase type 4 isoform X1 [K08044; EC 4.6.1.1]
- ADCY5 (100070498): adenylate cyclase type 5 [K08045; EC 4.6.1.1]
- ADCY6 (100051295): adenylate cyclase type 6 isoform X2 [K08046; EC 4.6.1.1]
- ADCY7 (100058891): adenylate cyclase type 7 isoform X1 [K08047; EC 4.6.1.1]
- ADCY8 (100057796): adenylate cyclase type 8 isoform X1 [K08048; EC 4.6.1.1]
- ADCY9 (100066046): adenylate cyclase type 9 [K08049; EC 4.6.1.1]
- DLG4 (100061544): disks large homolog 4 isoform X8 [K11828]
- SLC17A8 (100052766): vesicular glutamate transporter 3 [K12302]
- SLC17A6 (100057463): vesicular glutamate transporter 2 [K12302]
- SLC17A7 (100146907): vesicular glutamate transporter 1 isoform X1 [K12302]
- SLC38A3 (100062146): sodium-coupled neutral amino acid transporter 3 isoform X2 [K13576]
- SLC38A2 (100050320): sodium-coupled neutral amino acid transporter 2 isoform X1 [K14207]
- SLC38A1 (100050256): sodium-coupled neutral amino acid transporter 1 [K14990]
- DLGAP1 (100051510): disks large-associated protein 1 isoform X2 [K15008]
- SHANK3 (100056993): SH3 and multiple ankyrin repeat domains protein [K15009]
- SHANK2 (100061705): SH3 and multiple ankyrin repeat domains protein [K15009]
- SHANK1 (100146911): SH3 and multiple ankyrin repeat domains protein [K15009]
- HOMER1 (100065415): LOW QUALITY PROTEIN: homer protein homolog 1 [K15010]
- HOMER2 (100068333): homer protein homolog 2 isoform X1 [K15010]
- HOMER3 (100146769): homer protein homolog 3 [K15010]
- PLA2G4A (100033889): cytosolic phospholipase A2 [K16342; EC 3.1.1.4]
- PLA2G4F (100071016): cytosolic phospholipase A2 zeta isoform X1 [K16342; EC 3.1.1.4]
- PLA2G4D (100071025): cytosolic phospholipase A2 delta [K16342; EC 3.1.1.4]
- PLA2G4E (100071038): cytosolic phospholipase A2 epsilon [K16342; EC 3.1.1.4]
- PLA2G4B (100071062): cytosolic phospholipase A2 beta [K16342; EC 3.1.1.4]
- PRKCB (100069215): protein kinase C beta type isoform X1 [K19662; EC 2.7.11.13]
- PRKCG (100062549): protein kinase C gamma type [K19663; EC 2.7.11.13]
- LZTS3 (100052601): leucine zipper putative tumor suppressor 3 [K26472]
- NCDN (100055370): neurochondrin [K27819]

Name of this pathway: Glutamatergic synapse - Equus caballus (horse)
KEGG pathway ecb04724
Class: Organismal Systems > Nervous system

Glutamate is the major excitatory neurotransmitter in the mammalian central nervous system(CNS). Glutamate is packaged into synaptic vesicles in the presynaptic terminal. Once released into the synaptic cleft, glutamate acts on postsynaptic ionotropic glutamate receptors (iGluRs) to mediate fast excitatory synaptic transmission. Glutamate can also act on metabotropic glutamate receptors (mGluRs) and exert a variety of modulatory effects through their coupling to G proteins and the subsequent recruitment of second messenger systems. Presynaptically localized Group II and Group III mGluRs are thought to represent the classical inhibitory autoreceptor mechanism that suppresses excess glutamate release. After its action on these receptors, glutamate can be removed from the synaptic cleft by EAATs located either on the presynaptic terminal, neighboring glial cells, or the postsynaptic neuron. In glia, glutamate is converted to glutamine, which is then transported back to the presynaptic terminal and converted back to glutamate.
